Organism: Hansenula ciferrii. Proteins placed by automatic annotation (unreviewed entries).

Sub-pathway: L-ornithine and urea from L-arginine
Step 1 of 1: arginase (EC 3.5.3.1). Genes: CAR1 (BN7_4235, K0KNW1)
  L-arginine + H2O = urea + L-ornithine [RHEA:20569]

Pathway: urea cycle (nitrogen metabolism) in Hansenula ciferrii.
